Lactobacillus sp. strain OTU4228 (Tjmoutinho/Lactobacillus): Glycerophospholipid metabolism
Organism: Lactobacillus sp.
9 reactions and 9 genes.
The model file names no subsystems; reactions are grouped by the subsystem or pathway that their identifiers have in BiGG, VMH, KEGG or MetaCyc, so a group may be only a fragment of its pathway.

reaction | equation | compartment | EC | gene rule | PMID
rxn00758_c: sn-Glycero-3-phosphocholine glycerophosphohydrolase | H2O + Glycerophosphocholine => H+ + Glycerol-3-phosphate + Choline | cytosol | 3.1.4.2, 3.1.4.46 | 1591_._6_._peg_._361 or 1591_._6_._peg_._42 or 1591_._6_._peg_._428 | -
rxn00612_c: sn-Glycerol-3-phosphate:NADP+ 2-oxidoreductase | NADP + Glycerol-3-phosphate <=> NADPH + H+ + Glycerone-phosphate | cytosol | 1.1.1.94 | 1591_._6_._peg_._598 or 1591_._6_._peg_._598 | -
rxn00611_c: sn-Glycerol-3-phosphate:NAD+ 2-oxidoreductase | NAD + Glycerol-3-phosphate <=> NADH + H+ + Glycerone-phosphate | cytosol | 1.1.1.8, 1.1.1.94 | 1591_._6_._peg_._598 or 1591_._6_._peg_._598 | -
rxn05919_c: Acyl-CoA:glycerone-phosphate O-acyltransferase | Glycerone-phosphate + Acyl-CoA <=> CoA + Acylglycerone phosphate | cytosol | 2.3.1.42 | 1591_._6_._peg_._1206 | -
rxn01073_c: sn-Glycero-3-phosphoethanolamine glycerophosphohydrolase | H2O + Glycerophosphoethanolamine <=> H+ + Glycerol-3-phosphate + Aminoethanol | cytosol | 3.1.4.2, 3.1.4.46 | 1591_._6_._peg_._361 or 1591_._6_._peg_._42 or 1591_._6_._peg_._428 | -
rxn00621_c: CTP:sn-glycerol-3-phosphate cytidylyltransferase | CTP + Glycerol-3-phosphate <=> PPi + CDPglycerol | cytosol | 2.7.7.39 | 1591_._6_._peg_._457 | -
rxn00539_c: ethanolamine ammonia-lyase (acetaldehyde-forming) | Aminoethanol <=> NH3 + Acetaldehyde | cytosol | 4.3.1.7 | 1591_._6_._peg_._1808 | -
rxn00751_c: ATP:choline phosphotransferase | ATP + Choline <=> ADP + H+ + Phosphocholine | cytosol | 2.7.1.32 | 1591_._6_._peg_._1118 | -
rxn01479_c: CTP:ethanolamine-phosphate cytidylyltransferase | CTP + Phosphoethanolamine <=> PPi + CDPethanolamine | cytosol | 2.7.7.14 | 1591_._6_._peg_._1458 | -

Genes: 1591_._6_._peg_._1808, 1591_._6_._peg_._598, 1591_._6_._peg_._361, 1591_._6_._peg_._42, 1591_._6_._peg_._428, 1591_._6_._peg_._1458, 1591_._6_._peg_._1118, 1591_._6_._peg_._1206, 1591_._6_._peg_._457